A KEGG organism pathway
Organism: Acinetobacter equi (Prokaryotes > Bacteria > other Gammaproteobacteria > Acinetobacter)
Projected from a reference pathway through KEGG orthologs, so not all of it need apply to this organism.
Only part of this genome's gene assignments is listed here.

Reaction sequence 1 (genes listed for only part of it)
Step 1: Triacylglycerol => 1,2-Diacyl-sn-glycerol. Triacylglycerol + H2O <=> 1,2-Diacyl-sn-glycerol + Fatty acid (R02250, EC 3.1.1.3). Catalysed by triacylglycerol lipase: AOY20_05405.
Step 2: 1,2-Diacyl-sn-glycerol => 1-Acylglycerol. 1,2-Diacyl-sn-glycerol + H2O <=> 1-Acylglycerol + Fatty acid (R02687, EC 3.1.1.3). Catalysed by triacylglycerol lipase: AOY20_05405.
Step 3: 1-Acylglycerol => Glycerol. Reaction R01351.

Further reactions
- sn-Glycerol 3-phosphate => 1-Acyl-sn-glycerol 3-phosphate. sn-Glycerol 3-phosphate + Acyl-CoA <=> 1-Acyl-sn-glycerol 3-phosphate + CoA (R00851, EC 2.3.1.15). Catalysed by glycerol-3-phosphate O-acyltransferase: AOY20_02405, AOY20_10980.
- 1,2-Diacyl-sn-glycerol => Triacylglycerol. Triacylglycerol + CoA <=> 1,2-Diacyl-sn-glycerol + Acyl-CoA (R02251, EC 2.3.1.20). Catalysed by wax synthase / diacylglycerol O-acyltransferase: AOY20_00450.
- Glycerol => sn-Glycerol 3-phosphate. ATP + Glycerol <=> ADP + sn-Glycerol 3-phosphate (R00847, EC 2.7.1.30). Catalysed by glycerol kinase: glpK (AOY20_07120).
- 1,2-Diacyl-sn-glycerol => Phosphatidate. ATP + 1,2-Diacyl-sn-glycerol <=> ADP + Phosphatidate (R02240, EC 2.7.1.107). Catalysed by diacylglycerol kinase (ATP): AOY20_14070.
- D-Glycerate => 2-Phospho-D-glycerate. D-Glycerate + ATP <=> 2-Phospho-D-glycerate + ADP (R08572, EC 2.7.1.165). Catalysed by glycerate 2-kinase: AOY20_05875.
- Glycerol <=> D-Glyceraldehyde. Glycerol + NADP+ <=> D-Glyceraldehyde + NADPH + H+ (R01041, EC 1.1.1.2). Catalysed by alcohol dehydrogenase (NADP+): AOY20_11345.

The pathway described above: Glycerolipid metabolism - Acinetobacter equi
KEGG pathway aei00561
Class: Metabolism > Lipid metabolism
